Organism: Mus musculus
Source: Rat Genome Database disease ontology annotations
Evidence codes: ISO sequence orthology

Genes annotated directly (1):
- Adgrl1 (adhesion G protein-coupled receptor L1): ISO from OMIM; ISO from ClinVar PMID:25741868

Disease: DEVELOPMENTAL DELAY, BEHAVIORAL ABNORMALITIES, AND NEUROPSYCHIATRIC DISORDERS
This disease is characterized by mild global developmental delay and normal or variably impaired intellectual development. Most individuals have behavioral or neuropsychiatric disorders, including autism spectrum disorder (ASD), attention deficit-hyperactivity disorder (ADHD), and executive functioning deficits.
Identifier: DOID:9006518
Synonyms: DEDBANP
Parent terms: is a disease of mental health; is a Developmental Disabilities
